L-tryptophan degradation via kynurenine pathway in Paenarthrobacter aurescens TC1

Class: Amino-acid degradation. Proteins placed by automatic annotation (unreviewed entries).

Sub-pathway: L-kynurenine from L-tryptophan
Step 1 of 2: tryptophan 2,3-dioxygenase (EC 1.13.11.11). Genes: kynA (AAur_2058, A1R6E0)
  L-tryptophan + O2 = N-formyl-L-kynurenine [RHEA:24536]
